Redox homeostasis > enzymatic reactive oxygen scavenging > catalase
Petunia axillaris, MapMan bin assignment (PLAZA 5.0)

Identifier: 10.2.2
Parent bin: Redox homeostasis > enzymatic reactive oxygen scavenging

Genes assigned to this bin (4):
Peaxi162Scf01716g00006, Peaxi162Scf00064g01212, Peaxi162Scf01051g00002, Peaxi162Scf00711g00410
